Pathway: Viral life cycle - HIV-1 - Streptococcus milleri
KEGG pathway smie03250
Organism: Streptococcus milleri (Prokaryotes > Bacteria > Bacilli > Streptococcus)
Derived from the reference map by orthology, which does not show that the pathway is active here.
Class: Genetic Information Processing > Information processing in viruses

[Genes]
- ppiA (NCTC11169_00495): putative peptidyl-prolyl cis-trans isomerase [K03767; EC 5.2.1.8]
